One subsystem of Fumigatus_GEM (panAsp-GEM), a genome-scale metabolic model of Aspergillus fumigatus: 16 reactions and 6 genes.
The model file names no subsystems; reactions are grouped by the subsystem or pathway that their identifiers have in BiGG, VMH, KEGG or MetaCyc, so a group may be only a fragment of its pathway.

1. L-aspartate-4-semialdehyde hydro-lyase [adding pyruvate and cyclizing; (2S,4S)-4-hydroxy-2,3,4,5-tetrahydrodipicolinate-forming], EC 4.3.3.7
   L-aspartate-semialdehyde + pyruvate <=> (2S,4S)-4-Hydroxy-2,3,4,5-tetrahydrodipicolinate + H2O  (mitochondrion)
   Genes: AFUA_6G00110
   Rhea 34174; KEGG R10147

2. (R)-2-hydroxybutane-1,2,4-tricarboxylate hydro-lyase, EC 4.2.1.114, 4.2.1.-
   homocitrate <=> but-1-ene-1,2,4-tricarboxylate + H2O  (mitochondrion)
   Genes: AFUA_5G08890
   Rhea 26104; KEGG R03444

3. acetyl-CoA:2-oxoglutarate C-acetyltransferase (thioester-hydrolysing, carboxymethyl forming), EC 2.3.3.14
   H2O + acetyl-CoA + 2-oxoglutarate => homocitrate + CoA  (cytoplasm)
   Genes: AFUA_4G10460
   Rhea 12932; KEGG R00271

4. L-2-aminoadipate-6-semialdehyde:NADP+ 6-oxidoreductase; ATP:L-2-aminoadipate 6-O-adenylyltransferase, EC 1.2.1.95
   L-2-aminoadipate + ATP <=> L-2-Aminoadipate adenylate + diphosphate  (cytoplasm)
   Genes: AFUA_4G11240 and AFUA_2G08590
   KEGG R03098

5. L-2-aminoadipate-6-semialdehyde:NADP+ 6-oxidoreductase, EC 1.2.1.95
   L-2-Aminoadipate adenylate + Holo-Lys2 <=> AMP + alpha-Aminoadipoyl-S-acyl enzyme  (cytoplasm)
   Genes: AFUA_4G11240 and AFUA_2G08590
   KEGG R04863

6. L-2-aminoadipate-6-semialdehyde:NADP+ 6-oxidoreductase, EC 1.2.1.95
   alpha-Aminoadipoyl-S-acyl enzyme + NADPH => L-2-aminoadipate 6-semialdehyde + Holo-Lys2 + NADP(+)  (cytoplasm)
   Genes: AFUA_4G11240 and AFUA_2G08590
   KEGG R04390

7. L-2-aminoadipate-6-semialdehyde:NADP+ 6-oxidoreductase, EC 1.2.1.95
   NADH + alpha-Aminoadipoyl-S-acyl enzyme => NAD(+) + L-2-aminoadipate 6-semialdehyde + Holo-Lys2  (cytoplasm)
   Genes: AFUA_4G11240 and AFUA_2G08590
   KEGG R04390

8. (1R,2S)-1-hydroxybutane-1,2,4-tricarboxylate:NAD+ oxidoreductase (decarboxylating); homoisocitrate:NAD+ oxidoreductase (decarboxylating), EC 1.1.1.87, 1.1.1.286
   NAD(+) + Homoisocitrate => NADH + CO2 + 2-Oxoadipate  (cytoplasm)
   Genes: AFUA_6G07390
   Rhea 11903; KEGG R01934

9. L-2-aminoadipate-6-semialdehyde:NADP+ 6-oxidoreductase; ATP:L-2-aminoadipate 6-O-adenylyltransferase, EC 1.2.1.95
   L-2-aminoadipate + ATP <=> L-2-Aminoadipate adenylate + diphosphate  (mitochondrion)
   Genes: AFUA_4G11240 and AFUA_2G08590
   KEGG R03098

10. L-2-aminoadipate-6-semialdehyde:NADP+ 6-oxidoreductase, EC 1.2.1.95
   L-2-Aminoadipate adenylate + Holo-Lys2 <=> AMP + alpha-Aminoadipoyl-S-acyl enzyme  (mitochondrion)
   Genes: AFUA_4G11240 and AFUA_2G08590
   KEGG R04863

11. L-2-aminoadipate-6-semialdehyde:NADP+ 6-oxidoreductase, EC 1.2.1.95
   alpha-Aminoadipoyl-S-acyl enzyme + NADPH => L-2-aminoadipate 6-semialdehyde + Holo-Lys2 + NADP(+)  (mitochondrion)
   Genes: AFUA_4G11240 and AFUA_2G08590
   KEGG R04390

12. L-2-aminoadipate-6-semialdehyde:NADP+ 6-oxidoreductase, EC 1.2.1.95
   NADH + alpha-Aminoadipoyl-S-acyl enzyme => NAD(+) + L-2-aminoadipate 6-semialdehyde + Holo-Lys2  (mitochondrion)
   Genes: AFUA_4G11240 and AFUA_2G08590
   KEGG R04390

13. L-2-aminoadipate-6-semialdehyde:NADP+ 6-oxidoreductase; ATP:L-2-aminoadipate 6-O-adenylyltransferase, EC 1.2.1.95
   L-2-aminoadipate + ATP <=> L-2-Aminoadipate adenylate + diphosphate  (nucleus)
   Genes: AFUA_4G11240 and AFUA_2G08590
   KEGG R03098

14. L-2-aminoadipate-6-semialdehyde:NADP+ 6-oxidoreductase, EC 1.2.1.95
   L-2-Aminoadipate adenylate + Holo-Lys2 <=> AMP + alpha-Aminoadipoyl-S-acyl enzyme  (nucleus)
   Genes: AFUA_4G11240 and AFUA_2G08590
   KEGG R04863

15. L-2-aminoadipate-6-semialdehyde:NADP+ 6-oxidoreductase, EC 1.2.1.95
   alpha-Aminoadipoyl-S-acyl enzyme + NADPH => L-2-aminoadipate 6-semialdehyde + Holo-Lys2 + NADP(+)  (nucleus)
   Genes: AFUA_4G11240 and AFUA_2G08590
   KEGG R04390

16. L-2-aminoadipate-6-semialdehyde:NADP+ 6-oxidoreductase, EC 1.2.1.95
   NADH + alpha-Aminoadipoyl-S-acyl enzyme => NAD(+) + L-2-aminoadipate 6-semialdehyde + Holo-Lys2  (nucleus)
   Genes: AFUA_4G11240 and AFUA_2G08590
   KEGG R04390

Genes: AFUA_4G11240, AFUA_2G08590, AFUA_6G00110, AFUA_5G08890, AFUA_4G10460, AFUA_6G07390

Subsystem: Lysine biosynthesis